Carbohydrate metabolism > mannose metabolism > phosphosugar phosphatase
Calamus simplicifolius, MapMan bin assignment (PLAZA 5.0)

Identifier: 3.6.4
Parent bin: Carbohydrate metabolism > mannose metabolism

Genes assigned to this bin (5):
CALSI_Maker00022593, CALSI_Maker00024843, CALSI_Maker00004439, CALSI_Maker00039812, CALSI_Maker00017076
